Organism: Brachypodium distachyon
Source: MapMan bin assignment (PLAZA 5.0)

Component BRCA2 (1):
- LOC100832537 (protein BREAST CANCER SUSCEPTIBILITY 2 homolog B)

Component BRCC36 (1):
- LOC100822119 (lys-63-specific deubiquitinase BRCC36)

Component BRCC45 (1):
- LOC100839893 (BRISC and BRCA1-A complex member 2)

Component RAD51 (2):
- LOC100826994 (DNA repair protein RAD51 homolog B)
- LOC100836496 (DNA repair protein RAD51 homolog A)

Component NBA1 (1):
LOC100846437

MapMan bin: DNA damage response > homologous recombination repair (HR) > BRCC DNA-damage response complex
Identifier: 14.3.2
Parent bin: DNA damage response > homologous recombination repair (HR)
Child terms with annotated genes: DNA damage response > homologous recombination repair (HR) > BRCC DNA-damage response complex > component BRCA2 (1); DNA damage response > homologous recombination repair (HR) > BRCC DNA-damage response complex > component BRCC36 (1); DNA damage response > homologous recombination repair (HR) > BRCC DNA-damage response complex > component BRCC45 (1); DNA damage response > homologous recombination repair (HR) > BRCC DNA-damage response complex > component RAD51 (2); DNA damage response > homologous recombination repair (HR) > BRCC DNA-damage response complex > component NBA1 (1)
